Pathway: Glycerophospholipid metabolism - Maribellus comscasis
KEGG pathway mcos00564
Organism: Maribellus comscasis (Prokaryotes > Bacteria > Bacteroidota > Maribellus)
Derived from the reference map by orthology, which does not show that the pathway is active here.
Class: Metabolism > Lipid metabolism

Phosphatidylethanolamine (PE) biosynthesis, PA => PS => PE (module M00093, complete in this genome)
1) Phosphatidate => CDP-diacylglycerol. CTP + Phosphatidate <=> Diphosphate + CDP-diacylglycerol (R01799, EC 2.7.7.41). Catalysed by phosphatidate cytidylyltransferase: GM418_06200, GM418_20065, GM418_23025, GM418_23630.
2) CDP-diacylglycerol => Phosphatidylserine. CDP-diacylglycerol + L-Serine <=> CMP + Phosphatidylserine (R01800, EC 2.7.8.8). Catalysed by CDP-diacylglycerol---serine O-phosphatidyltransferase: GM418_06210.
3) Phosphatidylserine => Phosphatidylethanolamine. Phosphatidylserine <=> Phosphatidylethanolamine + CO2 (R02055, EC 4.1.1.65). Catalysed by phosphatidylserine decarboxylase: GM418_06205.

Further reactions
1,2-Diacyl-sn-glycerol => Phosphatidate. ATP + 1,2-Diacyl-sn-glycerol <=> ADP + Phosphatidate (R02240, EC 2.7.1.107). Catalysed by diacylglycerol kinase (ATP): GM418_26850; diacylglycerol kinase (ATP): GM418_29565.
sn-Glycero-3-phosphocholine => sn-Glycerol 3-phosphate + Choline. sn-Glycero-3-phosphocholine + H2O <=> Choline + sn-Glycerol 3-phosphate (R01030, EC 3.1.4.46). Catalysed by glycerophosphoryl diester phosphodiesterase: GM418_27660, GM418_03665, GM418_06580, GM418_09280, GM418_17360.
sn-Glycerol 3-phosphate <=> Glycerone phosphate. sn-Glycerol 3-phosphate + NAD+ <=> Glycerone phosphate + NADH + H+ (R00842, EC 1.1.1.94). Catalysed by glycerol-3-phosphate dehydrogenase (NAD(P)+): GM418_15935.
sn-Glycerol 3-phosphate <=> Glycerone phosphate. sn-Glycerol 3-phosphate + NADP+ <=> Glycerone phosphate + NADPH + H+ (R00844, EC 1.1.1.94). Catalysed by glycerol-3-phosphate dehydrogenase (NAD(P)+): GM418_15935.
sn-Glycerol 3-phosphate <=> Glycerone phosphate. sn-Glycerol 3-phosphate + FAD <=> Glycerone phosphate + FADH2 (R00848, EC 1.1.5.3). Catalysed by glycerol-3-phosphate dehydrogenase: GM418_27780, GM418_15945.
CDP-glycerol => sn-Glycerol 3-phosphate. CDP-glycerol + H2O <=> CMP + sn-Glycerol 3-phosphate (R00855, EC 3.6.1.16). Catalysed by manganese-dependent ADP-ribose/CDP-alcohol diphosphatase: GM418_24565.
sn-Glycero-3-phosphoethanolamine => Ethanolamine + sn-Glycerol 3-phosphate. sn-Glycero-3-phosphoethanolamine + H2O <=> Ethanolamine + sn-Glycerol 3-phosphate (R01470, EC 3.1.4.46). Catalysed by glycerophosphoryl diester phosphodiesterase: GM418_27660, GM418_03665, GM418_06580, GM418_09280, GM418_17360.
CDP-diacylglycerol + Phosphatidylglycerol => Cardiolipin. Phosphatidylglycerol + CDP-diacylglycerol <=> Cardiolipin + CMP (R02030, EC 2.7.8.41). Catalysed by cardiolipin synthase (CMP-forming): GM418_20080, GM418_23010, GM418_23645.
Phosphatidylglycerol => Cardiolipin. 2 Phosphatidylglycerol <=> Cardiolipin + Glycerol (R07390, EC 2.7.8.-). Catalysed by cardiolipin synthase A/B: cls (GM418_15020).

Modules complete in this genome
Phosphatidylethanolamine (PE) biosynthesis, PA => PS => PE (M00093)
